LPS core biosynthesis in Fluviicola taffensis DSM 16823

Class: Bacterial outer membrane biogenesis. Proteins placed by automatic annotation (unreviewed entries).

Member: lipid IVA 3-deoxy-D-manno-octulosonic acid transferase (EC 2.4.99.12). Genes: Fluta_2042 (F2IKC5)
  lipid IVA (E. coli) + CMP-3-deoxy-beta-D-manno-octulosonate = alpha-Kdo-(2->6)-lipid IVA (E. coli) + CMP + H(+) [RHEA:28066]
